D-alanine biosynthesis in Porphyromonas uenonis 60-3

Class: Amino-acid biosynthesis. Proteins placed by automatic annotation (unreviewed entries).

Sub-pathway: D-alanine from L-alanine
Step 1 of 1: alanine racemase (EC 5.1.1.1). Genes: alr (PORUE0001_0484, C2MBR3)
  L-alanine = D-alanine [RHEA:20249]
